MapMan bin: Amino acid metabolism > biosynthesis > serine family > non-photorespiratory serine > phosphoserine phosphatase
Species: Secale cereale
Database: MapMan bin assignment (PLAZA 5.0)
Identifier: 4.1.4.1.3
Parent bin: Amino acid metabolism > biosynthesis > serine family > non-photorespiratory serine

Genes assigned to this bin (3):
- GWHGASIY007119
- GWHGASIY007120
- GWHGASIY021098
